Organism: Tetrahymena thermophila SB210. Proteins placed by automatic annotation (unreviewed entries).

Sub-pathway: AMP from adenine
Step 1 of 1: adenine phosphoribosyltransferase (EC 2.4.2.7). Genes: TTHERM_00011180 (Q22S20)
  AMP + diphosphate = 5-phospho-alpha-D-ribose 1-diphosphate + adenine [RHEA:16609]

Pathway: AMP biosynthesis via salvage pathway (purine metabolism) in Tetrahymena thermophila SB210.
